Organism: Canis familiaris

Inferred computationally, by protein orthology, from the curated human pathway; names of forms and residue numbers follow that pathway's proteins.

Steps (the source gives no order):

(1) MMP2, MMP7, MMP9 bind CD44
MMP2, MMP7, MMP9 [extracellular region] + CD44 [plasma membrane] => CD44:MMP2, MMP7, MMP9 [plasma membrane]
Where:
  MMP2, MMP7, MMP9 = any of MMP2(110-660), MMP7(95-267), MMP9(107-707)
  CD44:MMP2, MMP7, MMP9 = complex of MMP2, MMP7, MMP9, CD44
References, PMID: 28564597, 10652271, 17912438, 1707285, 16380641, 11872628, 35406619, 16631740, 11825873

(2) Elastin degradation by MMP14
Elastin => Cleaved elastin
Takes place in: extracellular region
Enzyme or catalyst: MMP14,TMPRSS6 [plasma membrane], metalloendopeptidase activity (EC 3.4.24.-)
Where:
  MMP14,TMPRSS6 = any of MMP14, TMPRSS6
References, PMID: 19010778

(3) HTRA1 hydrolyzes ACAN (Aggrecan)
KS(2),C4S-ACAN + H2O => KS(2),C4S-ACAN(17-392) + KS(2),C4S-ACAN(393-2530)
Takes place in: extracellular region
Enzyme or catalyst: HTRA1 trimer, serine-type endopeptidase activity (EC 3.4.21.-)
Where:
  KS(2),C4S-ACAN: with N4-(N-acetylamino)glucosyl-L-asparagine, O-xylosyl-L-serine
  KS(2),C4S-ACAN(17-392): with N4-(N-acetylamino)glucosyl-L-asparagine, O-xylosyl-L-serine
  KS(2),C4S-ACAN(393-2530): with N4-(N-acetylamino)glucosyl-L-asparagine, O-xylosyl-L-serine
  HTRA1 trimer = complex of 3 HTRA1
References, PMID: 19657146, 21297635, 9852107, 14973287

(4) DCN is cleaved by MMP2, 3 and 7
DCN => DCN(31-?) + DCN(?-359)
Takes place in: extracellular region
Enzyme or catalyst: MMP2, MMP3, MMP7, metalloendopeptidase activity (EC 3.4.24.-)
Where:
  MMP2, MMP3, MMP7 = any of MMP2(110-660), MMP3(100-477), MMP7(95-267)
References, PMID: 9252349, 9988678, 11102752, 10913155, 21789315, 9148753, 6439184, 1544908

(5) OPN (osteopontin) degradation by MMP3, MMP7
SPP1 => SPP1(?-314) + SPP1(17-?)
Takes place in: extracellular region
Enzyme or catalyst: MMP3, MMP7, metalloendopeptidase activity (EC 3.4.24.-)
Where:
  MMP3, MMP7 = any of MMP3(100-477), MMP7(95-267)
References, PMID: 11375993, 1676261

(6) Fibrillin-1 degradation by MMP3, CTSK, CTSL2
Fibrillin-1 => Cleaved fibrillin-1
Takes place in: extracellular region
Enzyme or catalyst: MMP3, CTSK, CTSL2, serine-type endopeptidase activity (EC 3.4.21.-)
Where:
  MMP3, CTSK, CTSL2 = any of MMP3(100-477), CTSL2
References, PMID: 10229672, 21784848

(7) E-cadherin degradation by ADAM10, ADAM15
CDH1(155-882):Ca2+ dimer => E-cadherin strand dimer fragment 155-700 + E-cadherin strand dimer fragment 701-882
Takes place in: plasma membrane
Enzyme or catalyst: ADAM10, ADAM15, metalloendopeptidase activity (EC 3.4.24.-)
Where:
  CDH1(155-882):Ca2+ dimer = complex of 2 Homologues of CDH1(155-882), 10 Ca2+
  Homologues of CDH1(155-882) = any of CDH1(155-882)
  E-cadherin strand dimer fragment 155-700 = complex of 2 Homologues of CDH1(155-700), 5 Ca2+
  Homologues of CDH1(155-700) = any of CDH1(155-700)
  E-cadherin strand dimer fragment 701-882 = complex of 2 Homologues of CDH1(701-882), 5 Ca2+
  Homologues of CDH1(701-882) = any of CDH1(701-882)
  ADAM10, ADAM15 = any of ADAM10, ADAM15
References, PMID: 18434311, 17332331, 12716934, 11112695, 8058792, 12600316, 18726070, 11928810, 11964443, 16564015, 15958533, 12584255, 16293110, 12456712, 15561586, 8608588, 12393869, 11076937, 21422226, 15519846, 17354228, 2007622, 17093058, 11953314

(8) Fibronectin degradation by MMP14
Fibronectin matrix => Cleaved fibronectin matrix
Takes place in: extracellular region
Enzyme or catalyst: MMP14 [plasma membrane], metalloendopeptidase activity (EC 3.4.24.-)
References, PMID: 11867643, 12388756, 15563605, 22159414, 21985969

(9) DCN (decorin) degradation by MMP14
DCN => DCN(31-?) + DCN(?-359)
Takes place in: extracellular region
Enzyme or catalyst: MMP14,TMPRSS6 [plasma membrane], metalloendopeptidase activity (EC 3.4.24.-)
References, PMID: 19571574

(10) Fibrillin-1 degradation by MMP14
Fibrillin-1 => Cleaved fibrillin-1
Takes place in: extracellular region
Enzyme or catalyst: MMP14,TMPRSS6 [plasma membrane], metalloendopeptidase activity (EC 3.4.24.-)
References, PMID: 15837522, 10229672

(11) Fibronectin degradation by CTSG
Fibronectin matrix => Cleaved fibronectin matrix
Takes place in: extracellular region
Enzyme or catalyst: CTSG [plasma membrane], serine-type endopeptidase activity (EC 3.4.21.-)
References, PMID: 18835135, 6450204, 7075587

(12) Brevican degradation by ADAMTS4, ADAMTS5
C4S-BCAN => C4S-BCAN(396-911) + C4S-BCAN(23-395)
Takes place in: extracellular region
Enzyme or catalyst: ADAMTS4, ADAMTS5, metalloendopeptidase activity (EC 3.4.24.-)
Where:
  C4S-BCAN: with O-xylosyl-L-serine
  C4S-BCAN(396-911): with O-xylosyl-L-serine
  C4S-BCAN(23-395): with O-xylosyl-L-serine
  ADAMTS4, ADAMTS5 = any of ADAMTS4, ADAMTS5
References, PMID: 10986281, 10801887, 20142769, 9502798, 10766023, 8144512, 16133547

(13) E-cadherin degradation by MMP9, KLK7
CDH1(155-882):Ca2+ dimer => E-cadherin strand dimer fragment 155-700 + E-cadherin strand dimer fragment 701-882
Takes place in: plasma membrane
Enzyme or catalyst: MMP9, KLK7 [extracellular region], metalloendopeptidase activity (EC 3.4.24.-)
Where:
  MMP9, KLK7 = any of MMP9(107-707), KLK7
References, PMID: 18434311, 17332331, 12716934, 11112695, 8058792, 12600316, 18726070, 11928810, 11964443, 16564015, 15958533, 12584255, 16293110, 12456712, 15561586, 8608588, 12393869, 11076937, 21422226, 15519846, 17354228, 2007622, 17093058, 11953314

(14) MMP2 cleaves OPTC
OPTC => OPTC(115-332) + OPTC(88-114) + OPTC(20-87)
Takes place in: extracellular region
Enzyme or catalyst: MMP2(110-660), metalloendopeptidase activity (EC 3.4.24.-)
References, PMID: 22669977, 23845380, 24499526, 10749380, 18164633, 12951322, 10636917, 22534113

(15) Elastin degradation by elastin-degrading extracellular proteinases
Elastin => Cleaved elastin
Takes place in: extracellular region
Enzyme or catalyst: Elastin-degrading extracellular proteinases, serine-type endopeptidase activity (EC 3.4.21.-)
Where:
  Elastin-degrading extracellular proteinases = any of MMP10 (MMP3), MMP3(100-477), ELANE, MMP12, MMP2(110-660), MMP7(95-267), MMP9(107-707)
References, PMID: 2550050, 20345904, 8226919, 18334288, 6153274, 1649600, 19010778, 7977651

(16) Fibronectin degradation by ADAM8
Fibronectin matrix => Cleaved fibronectin matrix Ala(271)/Val(272)
Takes place in: extracellular region
Enzyme or catalyst: ADAM8 [plasma membrane], serine-type endopeptidase activity (EC 3.4.21.-)
References, PMID: 19714641, 16948117

(17) Brevican degradation by MMP1, 2, 3, 7,8,10,13,19
C4S-BCAN => C4S-BCAN(23-360) + C4S-BCAN(361-911)
Takes place in: extracellular region
Enzyme or catalyst: MMP1, 2, 3, 7,8,10,13,19, metalloendopeptidase activity (EC 3.4.24.-)
Where:
  C4S-BCAN(23-360): with O-xylosyl-L-serine
  C4S-BCAN(361-911): with O-xylosyl-L-serine
  MMP1, 2, 3, 7,8,10,13,19 = any of MMP1(100-469), MMP2(110-660), MMP3(100-477), MMP7(95-267), MMP8, MMP10 (MMP3), MMP13, MMP19
References, PMID: 10986281, 10801887, 20142769, 9502798, 10766023, 8144512, 16133547

(18) CAPN:4xCa2+:CAPNS cleave cytoskeletal proteins
substrate protein for calpains => 2 calpain-cleaved protein
Takes place in: cytosol
Enzyme or catalyst: CAPN:4xCa2+:CAPNS, calcium-dependent cysteine-type endopeptidase activity (EC 3.4.22.53, 3.4.22.52, 3.4.22.54)
Positive regulators: Ca2+
Inhibited by: CAST
Where:
  CAPN:4xCa2+:CAPNS = complex of CAPN:4xCa2+, CAPNS1
  CAPN:4xCa2+ = complex of 4 Ca2+, CAPN
  CAPN = any of CAPN1, CAPN2, CAPN10, CAPN11, CAPN12, CAPN13, CAPN14, CAPN15, CAPN3, CAPN5, CAPN6, CAPN7, CAPN8, CAPN9
References, PMID: 21864727, 21030783, 12843408, 21670566, 17608959, 23035980

(19) MMP7 cleaves OPTC
OPTC => OPTC(115-332) + OPTC(20-32) + OPTC(88-114) + OPTC(33-87)
Takes place in: extracellular region
Enzyme or catalyst: MMP7(95-267), metalloendopeptidase activity (EC 3.4.24.-)
References, PMID: 22669977, 23845380, 24499526, 10749380, 18164633, 12951322, 10636917, 22534113

(20) NID1 degradation by MMP19
NID1 => NID1(29-?) + NID1(?-1247)
Takes place in: extracellular region
Enzyme or catalyst: MMP19, metalloendopeptidase activity (EC 3.4.24.-)
References, PMID: 8223643, 9461298, 19355968, 10809722, 9115292, 8380588

(21) Fibrillin 1, 2,(3) degradation by MMP2, 9, 12 and 13
Fibrillin 1,2,(3) => Cleaved fibrillin 1,2,(3)
Takes place in: extracellular region
Enzyme or catalyst: MMP2,9,12,13, metalloendopeptidase activity (EC 3.4.24.-)
Where:
  Fibrillin 1,2,(3) = any of Fibrillin-1, Fibrillin-2, Fibrillin-3
  Cleaved fibrillin 1,2,(3) = any of Cleaved fibrillin-1, Cleaved fibrillin-2, Cleaved fibrillin-3
  MMP2,9,12,13 = any of MMP2(110-660), MMP12, MMP13, MMP9(107-707)
References, PMID: 10386589, 8120105, 22921888, 8076699, 15837522, 14962672, 10229672, 21784848

(22) MMP binding by alpha2-macroglobulin
A2M tetramer + MMP1, 3, 13, (2, 7-12, 19) => Alpha 2-macroglobulin:MMP1, 3, 13, (2, 7-12, 19)
Takes place in: extracellular region
Where:
  A2M tetramer = complex of 4 A2M
  MMP1, 3, 13, (2, 7-12, 19) = any of MMP1(100-469), MMP13, MMP3(100-477), MMP10 (MMP3), MMP11, MMP12, MMP19, MMP2(110-660), MMP20, MMP7(95-267), MMP8, MMP9(107-707)
  Alpha 2-macroglobulin:MMP1, 3, 13, (2, 7-12, 19) = complex of A2M tetramer, MMP1, 3, 13, (2, 7-12, 19)
References, PMID: 16405877, 12235282, 7559647, 1698775, 4201304, 6176834, 2470748, 9579544, 10415727

(23) Fibronectin degradation by MMP1, 3, 7, 12, 13, 19, CTSS
Fibronectin matrix => Cleaved fibronectin matrix
Takes place in: extracellular region
Enzyme or catalyst: MMP1, 3, 7, 12, 13, 19, CTSS, serine-type endopeptidase activity (EC 3.4.21.-)
Where:
  MMP1, 3, 7, 12, 13, 19, CTSS = any of MMP1(100-469), MMP12, MMP13, MMP3(100-477), MMP7(95-267), MMP19, CTSS
References, PMID: 2550050, 7589259, 12388756, 10809722, 11867643, 7547873, 8408046, 15563605, 16825321, 9065415, 9115292, 2930500, 2548603, 22159414, 2253219

(24) MMP2, MMP9 cleave SCUBE3
SCUBE3 => SCUBE3(?-993) + SCUBE3(21-?)
Takes place in: plasma membrane
Enzyme or catalyst: MMP2, MMP9 [extracellular region], metalloendopeptidase activity (EC 3.4.24.-)
Where:
  MMP2, MMP9 = any of MMP9(107-707), MMP2(110-660)
References, PMID: 15234972, 21441952, 27815347, 23420440, 17442284

(25) SCUBE1, SCUBE3 oligomerize
SCUBE1,SCUBE3 => SCUBE1,SCUBE3 polymer, SCUBE3 polymer
Takes place in: plasma membrane
Where:
  SCUBE1,SCUBE3 = any of SCUBE1, SCUBE3
  SCUBE1,SCUBE3 polymer, SCUBE3 polymer = any of SCUBE3 polymer, SCUBE1,SCUBE3 polymer
References, PMID: 15234972

(26) MMP13 cleaves OPTC
OPTC => OPTC(20-114) + OPTC(115-332)
Takes place in: extracellular region
Enzyme or catalyst: MMP13, metalloendopeptidase activity (EC 3.4.24.-)
References, PMID: 22669977, 23845380, 24499526, 10749380, 18164633, 12951322, 10636917, 22534113

Members (sub-pathways included) (79): A0A8I3MF27, A0A8I3P5C4, A2M, ACAN, ADAM10, ADAM15, ADAM8, ADAMTS4, ADAMTS5, BCAN, CAPN1, CAPN10, CAPN11, CAPN12, CAPN13, CAPN14, CAPN15, CAPN2, CAPN3, CAPN5, CAPN6, CAPN7, CAPN8, CAPN9, CAPNS1, CAST, CD44, CDH1, CMA1, COL12A1, COL13A1, COL15A1, COL18A1, COL19A1, COL25A1, COL26A1, CTRB1, CTSB, CTSD, CTSG, CTSL, CTSL3, CTSS, DCN, ELANE, FURIN, HTRA1, KLK1, KLK2, KLK7, KLKB1, MMP1, MMP11, MMP12, MMP13, MMP14, MMP15, MMP16, MMP17, MMP19, MMP2, MMP20, MMP24, MMP25, MMP3, MMP7, MMP8, MMP9, NID1, OPTC, PHYKPL, PRSS2, SCUBE1, SCUBE3, SPOCK3, SPP1, TIMP1, TIMP2, TMPRSS6

Name of the pathway: Degradation of the extracellular matrix
Reactome R-CFA-1474228; GO: extracellular matrix disassembly (GO:0022617)

Part of: Extracellular matrix organization
Contains the pathways:
- Activation of Matrix Metalloproteinases
- Collagen degradation

References, PMID: 21917992, 16405877, 12730128, 12801404, 7583637, 2164689, 21087458